Organism: Rodentibacter heylii G1, genome GCF_010587025.1 (Gammaproteobacteria); 2 of 3 orthologous groups of one pathway present.

- ThrB, Homoserine kinase (COG0083; EC 2.7.1.39): FEE42_RS05400 (WP_136123327.1, 314 aa)
  L-homoserine + ATP = O-phospho-L-homoserine + ADP + H(+)
- ThrC, Threonine synthase (COG0498; EC 4.2.3.1): FEE42_RS05395 (WP_164027879.1, 424 aa)
  O-phospho-L-homoserine + H2O = L-threonine + phosphate
Not found in this genome: SrkA (COG2334)

Pathway or system: Threonine biosynthesis.
